Solute transport > channels > VIC superfamily > voltage-gated potassium cation channel (TPK/KCO)
Aegilops tauschii, MapMan bin assignment (PLAZA 5.0)

Identifier: 24.3.2.3
Parent bin: Solute transport > channels > VIC superfamily

Genes assigned to this bin (4):
- AET5Gv20445400
- AET4Gv20022200
- AET3Gv20625500
- AET5Gv20909300
